One subsystem of Path2Models BMID000000141470, a genome-scale metabolic model of Gibberella zeae (strain PH-1 / ATCC MYA-4620 / FGSC 9075 / NRRL 31084): 1 reaction and 1 gene.
The model assigns no subsystems; reactions are grouped by the KEGG pathway of their KEGG reaction, so a group may be only a fragment of its pathway. Arrows are two-way because the pipeline did not curate directions.

1. L-Tryptophan decarboxy-lyase, EC 4.1.1.28
   H(+) + L-tryptophan zwitterion <=> CO(2) + tryptaminium  (intracellular)
   Genes: FG05295_1
   KEGG R00685

Subsystem: Indole alkaloid biosynthesis